MapMan bin: Protein homeostasis > ubiquitin-proteasome system > ubiquitin-fold protein conjugation > Cullin-based ubiquitylation complexes > CUL3-BTB E3 ubiquitin ligase complexes > BTB/POZ substrate adaptor activities > substrate adaptor (BPM)
Species: Calamus simplicifolius
Database: MapMan bin assignment (PLAZA 5.0)
Identifier: 19.2.2.8.2.2.6
Parent bin: Protein homeostasis > ubiquitin-proteasome system > ubiquitin-fold protein conjugation > Cullin-based ubiquitylation complexes > CUL3-BTB E3 ubiquitin ligase complexes > BTB/POZ substrate adaptor activities

Genes assigned to this bin (4):
CALSI_Maker00003476, CALSI_Maker00009436, CALSI_Maker00014019, CALSI_Maker00036769
